Menaquinone biosynthesis in Emberiza fucata

Class: Quinol/quinone metabolism. Proteins placed by automatic annotation (unreviewed entries).

Member: 4-hydroxybenzoate polyprenyltransferase (EC 2.5.1.39). Genes: Ubiad1 (EMBFUC_R14148, A0A7K4VLZ0)
  menadiol + (2E,6E,10E)-geranylgeranyl diphosphate = menaquinol-4 + diphosphate [RHEA:74083]
  all-trans-decaprenyl diphosphate + 4-hydroxybenzoate = 4-hydroxy-3-(all-trans-decaprenyl)benzoate + diphosphate [RHEA:44564]
